# Cell wall organisation > cellulose > cellulose synthase complex (CSC) > CSC components > class-A endo-1,4-beta-glucanase (KOR)

Organism: Eragrostis curvula
Source: MapMan bin assignment (PLAZA 5.0)

Genes assigned to this bin (6):
EJB05_04644, EJB05_04656, EJB05_06800, EJB05_38906, EJB05_38907, EJB05_38909

Identifier: 21.1.1.1.2
Parent bin: Cell wall organisation > cellulose > cellulose synthase complex (CSC) > CSC components
